Organism: Akanthomyces lecanii RCEF 1005. Proteins placed by automatic annotation (unreviewed entries).

Sub-pathway: (S)-dihydroorotate from bicarbonate
Step 2 of 3: aspartate carbamoyltransferase (EC 2.1.3.2); carbamoyl-phosphate synthase (glutamine-hydrolyzing) (EC 6.3.5.5); carbamoyl-phosphate synthase (ammonia) (EC 6.3.4.16); glutaminase (EC 3.5.1.2). Genes: LEL_00634 (A0A168K099)
  carbamoyl phosphate + L-aspartate = N-carbamoyl-L-aspartate + phosphate + H(+) [RHEA:20013]
  hydrogencarbonate + L-glutamine + 2 ATP + H2O = carbamoyl phosphate + L-glutamate + 2 ADP + phosphate + 2 H(+) [RHEA:18633]
  hydrogencarbonate + NH4(+) + 2 ATP = carbamoyl phosphate + 2 ADP + phosphate + 2 H(+) [RHEA:18029]
  L-glutamine + H2O = L-glutamate + NH4(+) [RHEA:15889]

Sub-pathway: orotate from (S)-dihydroorotate (quinone route)
Step 1 of 1: dihydroorotate dehydrogenase (quinone) (EC 1.3.5.2). Genes: LEL_06109 (A0A162IRP0)
  (S)-dihydroorotate + a quinone = orotate + a quinol [RHEA:30187]

Sub-pathway: UMP from orotate
Step 1 of 2: orotate phosphoribosyltransferase (EC 2.4.2.10). Genes: LEL_01038 (A0A168KBY0)
  orotidine 5'-phosphate + diphosphate = orotate + 5-phospho-alpha-D-ribose 1-diphosphate [RHEA:10380]

Not placed at a step:
Other members. Genes: LEL_09890 (A0A162LFX9), LEL_07683 (A0A168FW68), LEL_02662 (A0A168IES5)

Pathway: UMP biosynthesis via de novo pathway (pyrimidine metabolism) in Akanthomyces lecanii RCEF 1005.
